Osmoregulated periplasmic glucan (OPG) biosynthesis in Roseovarius litoreus

Class: Glycan metabolism. Proteins placed by automatic annotation (unreviewed entries).

Other members. Genes: SAMN05443432_10238 (A0A1M7C5L6)
